Oxidative phosphorylation in Babjeviella inositovora NRRL Y-12698

Class: Energy metabolism. Proteins placed by automatic annotation (unreviewed entries).

Other members. Genes: BABINDRAFT_163726 (A0A1E3QHQ7), BABINDRAFT_37989 (A0A1E3QND5)
